EMBL GEMs Methylophilus rhizosphaerae CBMB127: Glycolysis / Gluconeogenesis
Organism: Methylophilus rhizosphaerae CBMB127
18 reactions and 20 genes.
The model file names no subsystems; reactions are grouped by the subsystem or pathway that their identifiers have in BiGG, VMH, KEGG or MetaCyc, so a group may be only a fragment of its pathway.

1. Alcohol dehydrogenase (ethanol, NADP) (ALCD2y), EC 1.1.1.1, 1.1.1.184, 1.1.1.2
   Ethanol + NADP+ ⇌ Acetaldehyde + H+ + NADPH  (cytosol)
   Genes: WP_091471808.1 or WP_091471993.1

2. Enolase (ENO), EC 4.2.1.11
   D-Glycerate 2-phosphate ⇌ H2O + Phosphoenolpyruvate  (cytosol)
   Genes: WP_091470926.1

3. Pyruvate kinase (PYK), EC 2.7.1.40
   ADP + H+ + Phosphoenolpyruvate → ATP + Pyruvate  (cytosol)
   Genes: WP_091470642.1

4. Phosphoenolpyruvate synthase (PPS), EC 2.7.9.2
   ATP + H2O + Pyruvate → AMP + 2 H+ + Phosphoenolpyruvate + Phosphate  (cytosol)
   Genes: WP_091467996.1

5. Fructose-bisphosphate aldolase (FBA), EC 4.1.2.13
   D-Fructose 1,6-bisphosphate ⇌ Dihydroxyacetone phosphate + Glyceraldehyde 3-phosphate  (cytosol)
   Genes: WP_091471876.1

6. Triose-phosphate isomerase (TPI), EC 5.3.1.1
   Dihydroxyacetone phosphate ⇌ Glyceraldehyde 3-phosphate  (cytosol)
   Genes: WP_091469246.1 or WP_091471850.1 or WP_091471877.1

7. Fructose 6-phosphate aldolase (F6PA), EC 4.1.2
   D-Fructose 6-phosphate ⇌ Dihydroxyacetone + Glyceraldehyde 3-phosphate  (cytosol)

8. Glyceraldehyde-3-phosphate dehydrogenase (GAPD), EC 1.2.1.59
   Glyceraldehyde 3-phosphate + NAD+ + Phosphate ⇌ 3-Phospho-D-glyceroyl phosphate + H+ + NADH  (cytosol)
   Genes: WP_091472635.1

9. Phosphoglycerate kinase (PGK), EC 2.7.2.3
   3-Phospho-D-glycerate + ATP ⇌ 3-Phospho-D-glyceroyl phosphate + ADP  (cytosol)
   Genes: WP_091471877.1 or WP_091472631.1

10. Fructose-bisphosphatase (FBP), EC 3.1.3.11
   D-Fructose 1,6-bisphosphate + H2O → D-Fructose 6-phosphate + Phosphate  (cytosol)
   Genes: WP_091471875.1

11. Glucose-6-phosphate isomerase (PGI), EC 5.3.1.9
   D-Glucose 6-phosphate ⇌ D-Fructose 6-phosphate  (cytosol)
   Genes: WP_091470722.1

12. Hexokinase (D-glucose:ATP) (HEX1), EC 2.7.1.2
   ATP + D-Glucose → ADP + D-Glucose 6-phosphate + H+  (cytosol)
   Genes: WP_091470709.1

13. Phosphoglycerate mutase (PGM), EC 5.4.2.12
   D-Glycerate 2-phosphate ⇌ 3-Phospho-D-glycerate  (cytosol)
   Genes: WP_091471713.1 or WP_091472452.1

14. 1,4-alpha-glucan branching enzyme (glycogen -> bglycogen) (GLBRAN2), EC 2.4.1.18
   Glycogen → Branching glycogen  (cytosol)
   Genes: WP_091470719.1

15. Glycogen phosphorylase (GLCP2), EC 2.4.1.1
   Branching glycogen + Phosphate → D-Glucose 1-phosphate  (cytosol)
   Genes: WP_091471886.1

16. Glucose-1-phosphate adenylyltransferase (GLGC), EC 2.7.7.27
   ATP + D-Glucose 1-phosphate + H+ → ADPglucose + Diphosphate  (cytosol)
   Genes: WP_091470716.1

17. Glycogen synthase (ADPGlc) (GLCS1), EC 2.4.1.21
   ADPglucose → ADP + Glycogen + H+  (cytosol)
   Genes: WP_091470865.1

18. Glycogen phosphorylase (GLCP)
   Glycogen + Phosphate → D-Glucose 1-phosphate  (cytosol)
   Genes: WP_091470719.1 or WP_091471886.1